Organism: Actinomadura craniellae. Proteins placed by automatic annotation (unreviewed entries).

Sub-pathway: dimethylallyl diphosphate from (2E)-4-hydroxy-3-methylbutenyl diphosphate
Step 1 of 1: 4-hydroxy-3-methylbut-2-enyl diphosphate reductase (EC 1.17.7.4). Genes: ispH (DPM19_15645, A0A365H5W8)
  dimethylallyl diphosphate + 2 oxidized [2Fe-2S]-[ferredoxin] + H2O = (2E)-4-hydroxy-3-methylbut-2-enyl diphosphate + 2 reduced [2Fe-2S]-[ferredoxin] + 2 H(+) [RHEA:24825]
  isopentenyl diphosphate + 2 oxidized [2Fe-2S]-[ferredoxin] + H2O = (2E)-4-hydroxy-3-methylbut-2-enyl diphosphate + 2 reduced [2Fe-2S]-[ferredoxin] + 2 H(+) [RHEA:24488]

Sub-pathway: dimethylallyl diphosphate from isopentenyl diphosphate
Step 1 of 1: isopentenyl-diphosphate Delta-isomerase (EC 5.3.3.2). Genes: idi (DPM19_28935, A0A365H0C9)
  isopentenyl diphosphate = dimethylallyl diphosphate [RHEA:23284]

Pathway: dimethylallyl diphosphate biosynthesis (isoprenoid biosynthesis) in Actinomadura craniellae.
